EMBL GEMs Chryseobacterium zeae DSM 27623: Lipids
Organism: Chryseobacterium zeae DSM 27623
7 reactions and 7 genes.
The model file names no subsystems; reactions are grouped by the subsystem or pathway that their identifiers have in BiGG, VMH, KEGG or MetaCyc, so a group may be only a fragment of its pathway.

1. Acetyl CoA C acyltransferase  decanoyl CoA (ACACT5r_1), EC 2.3.1.16
   Acetyl-CoA + Decanoyl CoA <-> 3-Oxododecanoyl-CoA + CoA  (cytosol)
   Genes: WP_063968187.1

2. Acetyl CoA C acyltransferase  dodecanoyl CoA (ACACT6r_1)
   Acetyl-CoA + Dodecanoyl CoA n C120CoA <-> 3-Oxotetradecanoyl-CoA + CoA  (cytosol)
   Genes: WP_063968187.1

3. Acyl CoA dehydrogenase  2 methylbutnoyl CoA (ACOAD20), EC 1.3.99.2
   O2 + 2 2-Methylbutanoyl-CoA -> 2 H2O + 2 Trans-2-Methylbut-2-enoyl-CoA  (cytosol)
   Genes: WP_074234770.1 or WP_074235497.1

4. Acyl CoA dehydrogenase  decanoyl CoA (ACOAD4_1), EC 1.1.1, 1.3.99.3
   NAD+ + Decanoyl CoA <-> Trans-Dec-2-enoyl-CoA + H+ + NADH  (cytosol)
   Genes: WP_074233805.1

5. Acyl CoA dehydrogenase  dodecanoyl CoA (ACOAD5_1)
   NAD+ + Dodecanoyl CoA n C120CoA <-> H+ + NADH + Trans Dodec 2 enoyl CoA  (cytosol)
   Genes: WP_074233805.1

6. 3 hydroxyacyl CoA dehydrogenase (HACOADr)
   NAD+ + 3-Hydroxy-2-methylpropanoate -> H+ + NADH + S Methylmalonate semialdehyde  (cytosol)
   Genes: WP_074234763.1

7. B-ketoacyl synthetase (n-C14:0) (KAS2), EC 2.3.1.41
   Acetyl-CoA + 17 H+ + 6 Malonyl-CoA + 12 NADPH -> 6 CO2 + 7 CoA + 5 H2O + 12 NADP+ + Tetradecanoate (n-C14:0)  (cytosol)
   Genes: WP_074233104.1 and WP_074237023.1